sphingolipid biosynthesis (plants)

Organism: Musa balbisiana
Source: MbalbisianaCyc enzyme list, placed on PMN pathways by enzyme name (computationally predicted pathway/genome database)

Reactions in order:
1. H+ + L-serine + palmitoyl-CoA => CO2 + 3-dehydrosphinganine + coenzyme A (EC 2.3.1.50; SERINE-C-PALMITOYLTRANSFERASE-RXN)
   enzyme: serine palmitoyltransferase, encoded by ITC1587_BCHR10_G29994, ITC1587_BCHR6_G15323, ITC1587_BCHR9_G28193, ITC1587_BCHR6_G15500, ITC1587_BCHR6_G16252, ITC1587_BCHR3_G08157, ITC1587_BCHR7_G21329, ITC1587_BCHR4_G10309, ITC1587_BCHR5_G12005, ITC1587_BCHR5_G12951
2. 3-dehydrosphinganine + NADPH + H+ => sphinganine + NADP+ (EC 1.1.1.102; 3-DEHYDROSPHINGANINE-REDUCTASE-RXN)
   enzyme: 3-ketodihydrosphingosine reductase, encoded by ITC1587_BCHR2_G03525, ITC1587_BCHR11_G32283, ITC1587_BCHR1_G00969
   enzyme: 3-dehydrosphinganine reductase, encoded by ITC1587_BCHRUN_RANDOM_G36242, ITC1587_BCHRUN_RANDOM_G37975
3. sphinganine + an acyl-CoA => a dihydroceramide + coenzyme A + H+ (EC 2.3.1.24; RXN-7792)
   no enzyme is linked to this step in the database
4. a dihydroceramide + a sterol 3-glucoside => a β-D-glucosyl-N-acylsphinganine + a sterol (EC 2.4.1; RXN-7801)
   no enzyme is linked to this step in the database
5. UDP-α-D-glucose + a dihydroceramide => a β-D-glucosyl-N-acylsphinganine + UDP + H+ (EC 2.4.1.80; RXN-7793)
   enzyme: Ceramide glucosyltransferase, encoded by ITC1587_BCHR5_G14395, ITC1587_BCHR8_G21573
   follows step 3
6. a β-D-glucosyl-N-acylsphinganine + dioxygen + 2 ferrocytochrome b5 + 2 H+ => a β-D-glucosyl-N-acylsphingosine + 2 ferricytochrome b5 + 2 H2O (EC 1.14.19.17; RXN-11341)
   no enzyme is linked to this step in the database
   follows step 4
7. a dihydroceramide + dioxygen + 2 ferrocytochrome b5 + 2 H+ => a (C18)-phytoceramide + H2O + 2 ferricytochrome b5 (EC 1.14.18.5; RXN-14250)
   enzyme: sphingolipid 4-monooxygenase, encoded by ITC1587_BCHR2_G03777, ITC1587_BCHR6_G15078, ITC1587_BCHR3_G05296, ITC1587_BCHR7_G20587, ITC1587_BCHR7_G20880, ITC1587_BCHR7_G21218, ITC1587_BCHR4_G09270, ITC1587_BCHR8_G21589, ITC1587_BCHR4_G10872, ITC1587_BCHR8_G23103, ITC1587_BCHR1_G01093
   follows step 3
8. a (C18)-phytoceramide + dioxygen + 2 ferrocytochrome b5 + 2 H+ => an (8E)-4-hydroxysphing-8-enine ceramide + 2 ferricytochrome b5 + 2 H2O (EC 1.14.19.29; RXN-7798)
   enzyme: ceramide II desaturase, encoded by ITC1587_BCHR3_G06854, ITC1587_BCHR1_G01056, ITC1587_BCHR8_G24485
9. a dihydroceramide + ATP => a dihydroceramide 1-phosphate + ADP + H+ (EC 2.7.1.138; RXN-7799)
   enzyme: Ceramide kinase, encoded by ITC1587_BCHR11_G32119
   follows step 3
10. a dihydroceramide + dioxygen + 2 ferrocytochrome b5 + 2 H+ => a (2'R)-2'-hydroxydihydroceramide + 2 ferricytochrome b5 + H2O (EC 1.14.18.7; RXN-7796)
   no enzyme is linked to this step in the database
   follows step 3
11. a 1-phosphatidyl-1D-myo-inositol + a dihydroceramide => an inositol phosphodihydroceramide + a 1,2-diacyl-sn-glycerol (EC 2.7.1; RXN-7795)
   enzyme: inositolphosphorylceramide synthase, encoded by ITC1587_BCHR10_G30129, ITC1587_BCHR3_G07071, ITC1587_BCHR6_G17255, ITC1587_BCHRUN_RANDOM_G38631
   follows step 3
12. sphinganine + ATP => H+ + sphinganine 1-phosphate + ADP (EC 2.7.1.91; SPHINGANINE-KINASE-RXN)
   enzyme: sphinganine kinase, encoded by ITC1587_BCHR3_G07134, ITC1587_BCHR1_G00390, ITC1587_BCHR4_G10840, ITC1587_BCHR4_G11124, ITC1587_BCHR1_G00795
   follows step 2
13. sphinganine + dioxygen + 2 ferrocytochrome b5 + 2 H+ => phytosphingosine + H2O + 2 ferricytochrome b5 (EC 1.14.18.5; RXN3O-1380)
   no enzyme is linked to this step in the database
   follows step 2

Genes (41): ITC1587_BCHR10_G29994, ITC1587_BCHR6_G15323, ITC1587_BCHR9_G28193, ITC1587_BCHR6_G15500, ITC1587_BCHR6_G16252, ITC1587_BCHR3_G08157, ITC1587_BCHR7_G21329, ITC1587_BCHR4_G10309, ITC1587_BCHR5_G12005, ITC1587_BCHR5_G12951, ITC1587_BCHR2_G03525, ITC1587_BCHRUN_RANDOM_G36242, ITC1587_BCHR11_G32283, ITC1587_BCHRUN_RANDOM_G37975, ITC1587_BCHR1_G00969, ITC1587_BCHR5_G14395, ITC1587_BCHR8_G21573, ITC1587_BCHR2_G03777, ITC1587_BCHR6_G15078, ITC1587_BCHR3_G05296, ITC1587_BCHR7_G20587, ITC1587_BCHR7_G20880, ITC1587_BCHR7_G21218, ITC1587_BCHR4_G09270, ITC1587_BCHR8_G21589, ITC1587_BCHR4_G10872, ITC1587_BCHR8_G23103, ITC1587_BCHR1_G01093, ITC1587_BCHR3_G06854, ITC1587_BCHR1_G01056, ITC1587_BCHR8_G24485, ITC1587_BCHR11_G32119, ITC1587_BCHR10_G30129, ITC1587_BCHR3_G07071, ITC1587_BCHR6_G17255, ITC1587_BCHRUN_RANDOM_G38631, ITC1587_BCHR3_G07134, ITC1587_BCHR1_G00390, ITC1587_BCHR4_G10840, ITC1587_BCHR4_G11124, ITC1587_BCHR1_G00795

Identifier: PWY-5129
Synonyms: ceramide biosynthesis (plants)
Pathway class: Sphingolipid Biosynthesis
Evidence in the reference record: computational

Summary (from the reference record of this pathway):
General Background Sphingolipids are ubiquitous components of eukaryotic cells. They are composed of a long-chain base (amino alcohol), an amide linked fatty acyl chain, and a polar head. The predominant long-chain bases in plants are C18 amino alcohols, with sphinganine, 4-hydroxysphinganine, and 4-hydroxy-8-sphingenine being the prevalent long-chain bases. Whilst, the prevalent long-chain bases of many mammalian sphingolipids, sphingosine (4-sphingenine), is found only in trace amounts in plants. The predominant fatty acyl chains in plants are alpha-hydroxy fatty acids, with saturated C22 to C26 hydroxy fatty acyl chains, especially 2-hydroxylignoceric acid, are the most common ones. Ceramide (without a polar head group), glucosylceramide, and derivatives of inositolphosphorylceramide are the predominant plant sphingolipids. Sphingomyelin, which has phosphocholine as the polar head group and is the major phosphosphingolipid in animals, has not been detected in plants. On the other hand, yeast contains exclusively inositolphosphorylceramides. Species- and tissue-specific diversity of the long-chain base and fatty acyl chain exists in plant glucosylceramides. In general, seed glucosylceramides are enriched with dihydroxy long-chain bases and C16 to C20 saturated hydroxy fatty acids. In contrast, leaves are enriched with trihydroxy long-chain bases and very long-chain (C20 to C26) saturated and monoenoic hydroxy fatty acids. Monoenoic hydroxyl fatty acids are predominantly found in glucosylceramides from cold hardy crops and Arabidopsis. It is estimated that sphingolipids account for up to 10% of total lipids in plants. Glucosylceramide is the major sphingolipid. It is a significant lipid component of the plant cell plasma and tonoplast. While our knowledge of sphingolipid functions are mainly learned from studies in mammals and yeast, plant sphingolipids are thought to serve as membrane structural components and signal molecules. About This Pathway Two mechanisms were shown for ceramide formation via condensation of a fatty acyl group with the amino group of a long chain base. One utilizes acyl-CoAs and is catalyzed by sphinganine N-acyltransferase, the other uses free fatty acids by ceramide synthase. The sphinganine N-acyltransferase route is most likely the major route in plants. The relative activity of sphinganine N-acyltransferase using acyl-CoA of varying chain length from 16 to 24 carbons parallel the distribution of fatty acyl chains in glucosylceramides from different plant sources. It suggests that sphinganine N-acyltransferase plays a key role in determining the respective acyl chain composition of naturally occurring plant glucosylceramides. Although hydroxylation of the long chain base can occur with free sphinganine, hydroxylation and desaturation of long chain bases, as well as alpha-hydroxylation of fatty acyl chains, occur primarily after the formation of ceramides.
